Cellular respiration > glycolysis > cytosolic glycolysis
Lotus japonicus, MapMan bin assignment (PLAZA 5.0)

Identifier: 2.1.1
Parent bin: Cellular respiration > glycolysis
Child terms with annotated genes: Cellular respiration > glycolysis > cytosolic glycolysis > phosphofructokinase activities (7); Cellular respiration > glycolysis > cytosolic glycolysis > fructose-bisphosphate aldolase (FBA) (3); Cellular respiration > glycolysis > cytosolic glycolysis > triose-phosphate isomerase (2); Cellular respiration > glycolysis > cytosolic glycolysis > glyceraldehyde 3-phosphate dehydrogenase activities (6); Cellular respiration > glycolysis > cytosolic glycolysis > phosphoglycerate kinase (1); Cellular respiration > glycolysis > cytosolic glycolysis > phosphoglycerate mutase (3); Cellular respiration > glycolysis > cytosolic glycolysis > enolase (1); Cellular respiration > glycolysis > cytosolic glycolysis > pyruvate kinase (3)

Cellular respiration > glycolysis > cytosolic glycolysis > phosphofructokinase activities (7):
Lj3g0023950, Lj4g0018606, Lj1g0008001, Lj2g0001436, Lj6g0002654, Lj4g0019624, Lj2g0017094

Cellular respiration > glycolysis > cytosolic glycolysis > fructose-bisphosphate aldolase (FBA) (3):
LjContig00155g0018436, LjContig00081g0007279, Lj5g0013092

Cellular respiration > glycolysis > cytosolic glycolysis > triose-phosphate isomerase (2):
- Lj3g0002836
- Lj3g0019416

Cellular respiration > glycolysis > cytosolic glycolysis > glyceraldehyde 3-phosphate dehydrogenase activities (6):
- Lj6g0006503
- Lj6g0004658
- Lj4g0007163
- Lj4g0028164
- Lj5g0008535
- Lj2g0024327

Cellular respiration > glycolysis > cytosolic glycolysis > phosphoglycerate kinase (1):
- Lj3g0025678

Cellular respiration > glycolysis > cytosolic glycolysis > phosphoglycerate mutase (3):
Lj1g0026281 Lj5g0020689 LjContig00312_ERROPOS870357g0013224

Cellular respiration > glycolysis > cytosolic glycolysis > enolase (1):
- LjContig00081g0002926

Cellular respiration > glycolysis > cytosolic glycolysis > pyruvate kinase (3):
- Lj4g0002840
- Lj4g0022027
- Lj2g0024070
